A KEGG organism pathway
Organism: Gemmatimonas phototrophica (Prokaryotes > Bacteria > Gemmatimonadota > Gemmatimonas)
Genes are placed on KEGG's reference pathway by orthology. The organism may not use every step.
Only part of this genome's gene assignments is listed here.

Reaction sequence 1 (genes listed for only part of it):
1. D-Galactose => alpha-D-Galactose. Reaction R10619.
2. alpha-D-Galactose => alpha-D-Galactose 1-phosphate. ATP + alpha-D-Galactose <=> ADP + alpha-D-Galactose 1-phosphate (R01092, EC 2.7.1.6). Catalysed by galactokinase: GEMMAAP_12565.
3. alpha-D-Galactose 1-phosphate + UDP-glucose <=> UDP-alpha-D-galactose + D-Glucose 1-phosphate. Reaction R00955.
4. UDP-alpha-D-galactose <=> UDP-glucose. UDP-glucose <=> UDP-alpha-D-galactose (R00291, EC 5.1.3.2). Catalysed by UDP-glucose 4-epimerase: GEMMAAP_02410, GEMMAAP_10110.

Further reactions:
  D-Tagatose 6-phosphate <=> D-Tagatose 1,6-bisphosphate. D-Tagatose 6-phosphate + ATP <=> D-Tagatose 1,6-bisphosphate + ADP (R03236, EC 2.7.1.11). Catalysed by ATP-dependent phosphofructokinase / diphosphate-dependent phosphofructokinase: GEMMAAP_14520.
  alpha-D-Glucose <=> alpha-D-Glucose 6-phosphate. ATP + alpha-D-Glucose <=> ADP + alpha-D-Glucose 6-phosphate (R01786, EC 2.7.1.2). Catalysed by glucokinase: GEMMAAP_11250.
  Sucrose => D-Glucose + D-Fructose. Sucrose + H2O <=> D-Fructose + D-Glucose (R00801, EC 3.2.1.20). Catalysed by alpha-glucosidase: GEMMAAP_10825.
  D-Glucose 1-phosphate <=> alpha-D-Glucose 6-phosphate (R00959, EC 5.4.2.2). Catalysed by phosphoglucomutase: GEMMAAP_15240; phosphomannomutase / phosphoglucomutase: GEMMAAP_08935.
  N-Acetyl-D-galactosamine => N-Acetyl-D-galactosamine 6-phosphate. N-Acetyl-D-galactosamine + Protein N(pi)-phospho-L-histidine <=> N-Acetyl-D-galactosamine 6-phosphate + Protein histidine (R08366, EC 2.7.1.-). Catalysed by N-acetylgalactosamine PTS system EIIA component: GEMMAAP_07980.
  D-Galactosamine => D-Galactosamine 6-phosphate. D-Galactosamine + Protein N(pi)-phospho-L-histidine <=> D-Galactosamine 6-phosphate + Protein histidine (R08367, EC 2.7.1.-). Catalysed by N-acetylgalactosamine PTS system EIIA component: GEMMAAP_07980.

Name of this pathway: Galactose metabolism - Gemmatimonas phototrophica
KEGG pathway gph00052
Class: Metabolism > Carbohydrate metabolism
